L-arginine biosynthesis in Acidiplasma cupricumulans

Class: Amino-acid biosynthesis. Proteins placed by automatic annotation (unreviewed entries).

Sub-pathway: carbamoyl phosphate from bicarbonate
Step 1 of 1: carbamoyl-phosphate synthase (glutamine-hydrolyzing) (EC 6.3.5.5). Genes: carA (AOG55_01115, A0A0N8VKP0)
  hydrogencarbonate + L-glutamine + 2 ATP + H2O = carbamoyl phosphate + L-glutamate + 2 ADP + phosphate + 2 H(+) [RHEA:18633]
  L-glutamine + H2O = L-glutamate + NH4(+) [RHEA:15889]
Step 1 of 1: carbamoyl-phosphate synthase (glutamine-hydrolyzing) (EC 6.3.5.5); carbamoyl-phosphate synthase (ammonia) (EC 6.3.4.16). Genes: AOG55_01120 (A0A0Q0WFU2)
  hydrogencarbonate + L-glutamine + 2 ATP + H2O = carbamoyl phosphate + L-glutamate + 2 ADP + phosphate + 2 H(+) [RHEA:18633]
  hydrogencarbonate + NH4(+) + 2 ATP = carbamoyl phosphate + 2 ADP + phosphate + 2 H(+) [RHEA:18029]

Sub-pathway: L-arginine from L-ornithine and carbamoyl phosphate
Step 2 of 3: argininosuccinate synthase (EC 6.3.4.5). Genes: argG (AOG55_02805, A0A0Q0VQX3)
  L-citrulline + L-aspartate + ATP = 2-(N(omega)-L-arginino)succinate + AMP + diphosphate + H(+) [RHEA:10932]

Not placed at a step:
Member: [amino-group carrier protein]-L-2-aminoadipate 6-kinase (EC 2.7.2.17); [amino-group carrier protein]-L-glutamate 6-kinase (EC 2.7.2.19). Genes: lysZ (AOG55_02655, A0A0Q0WE29)
  [amino-group carrier protein]-C-terminal-N-(1,4-dicarboxybutan-1-yl)-L-glutamine + ATP = [amino-group carrier protein]-C-terminal-N-(1-carboxy-5-phosphooxy-5-oxopentan-1-yl)-L-glutamine + ADP [RHEA:41944]
  [amino-group carrier protein]-C-terminal-gamma-(L-glutamyl)-L-glutamate + ATP = [amino-group carrier protein]-C-terminal-gamma-(5-phospho-L-glutamyl)-L-glutamate + ADP [RHEA:52632]
Member: [amino-group carrier protein]-6-phospho-L-2-aminoadipate reductase (EC 1.2.1.103); [amino-group carrier protein]-5-phospho-L-glutamate reductase (EC 1.2.1.106). Genes: lysY (AOG55_02650, A0A0Q0VR12)
  [amino-group carrier protein]-C-terminal-N-(1-carboxy-5-oxopentan-1-yl)-L-glutamine + phosphate + NADP(+) = [amino-group carrier protein]-C-terminal-N-(1-carboxy-5-phosphooxy-5-oxopentan-1-yl)-L-glutamine + NADPH + H(+) [RHEA:41948]
  [amino-group carrier protein]-C-terminal-gamma-(L-glutamyl-5-semialdehyde)-L-glutamate + phosphate + NADP(+) = [amino-group carrier protein]-C-terminal-gamma-(5-phospho-L-glutamyl)-L-glutamate + NADPH + H(+) [RHEA:52668]
Member: [amino group carrier protein]-lysine hydrolase (EC 3.5.1.130); [amino group carrier protein]-ornithine hydrolase (EC 3.5.1.132). Genes: lysK (AOG55_02670, A0A0Q0VR07)
  [amino-group carrier protein]-C-terminal-gamma-(L-lysyl)-L-glutamate + H2O = [amino-group carrier protein]-C-terminal-L-glutamate + L-lysine [RHEA:48684]
  [amino-group carrier protein]-C-terminal-gamma-(L-ornithyl)-L-glutamate + H2O = [amino-group carrier protein]-C-terminal-L-glutamate + L-ornithine [RHEA:52676]
